Cytoskeleton organisation > plastid movement > accessory motility factor (KAC)
Marchantia polymorpha, MapMan bin assignment (MapMan store resource 538)

Identifier: 20.5.2
Parent bin: Cytoskeleton organisation > plastid movement

Genes assigned to this bin (1):
- mapoly0022s0156
